# RP9
Organism: Homo sapiens
Evidence: text mining, prediction, high-throughput screens or automatic expansion of pathway diagrams; not curated as such by hand
Identifier: Q8TA86
Protein name: Retinitis pigmentosa 9 protein

Text-mined or predicted regulation:
Transcription factors without a cited paper, each regulates transcription of RP9: CTCF [ENCODE-proximal, PAZAR, DoRothEA confidence D]; ETS1, GATA3, MITF, PRDM14, STAT1 [PAZAR, DoRothEA confidence D]